L-asparagine biosynthesis in Secundilactobacillus similis DSM 23365 = JCM 2765

Class: Amino-acid biosynthesis. Proteins placed by automatic annotation (unreviewed entries).

Sub-pathway: L-asparagine from L-aspartate (ammonia route)
Step 1 of 1: aspartate--ammonia ligase (EC 6.3.1.1). Genes: asnA (FD14_GL001003, A0A0R2EYZ6)
  L-aspartate + NH4(+) + ATP = L-asparagine + AMP + diphosphate + H(+) [RHEA:11372]
